Organism: Clostridium chromiireducens. Proteins placed by automatic annotation (unreviewed entries).

Sub-pathway: dUMP from dCTP
Step 1 of 1: dCTP deaminase (dUMP-forming) (EC 3.5.4.30). Genes: dcd (CLCHR_28550, A0A1V4ILI1)
  dCTP + 2 H2O = dUMP + NH4(+) + diphosphate [RHEA:19205]

Sub-pathway: dUMP from dCTP (dUTP route)
Step 2 of 2: dUTP diphosphatase (EC 3.6.1.23). Genes: dut (CLCHR_40350, A0A1V4IDX9)
  dUTP + H2O = dUMP + diphosphate + H(+) [RHEA:10248]

Pathway: dUMP biosynthesis (pyrimidine metabolism) in Clostridium chromiireducens.
